A KEGG organism pathway
Organism: Chromobacterium rhizoryzae (Prokaryotes > Bacteria > Betaproteobacteria > Chromobacterium)
The steps and any description are KEGG's general ones. This genome's genes are matched to them by orthology.

Reactions:
5-Oxopentanoate <=> Glutarate. 5-Oxopentanoate + NAD+ + H2O <=> Glutarate + NADH + H+ (R02401, EC 1.2.1.20). Catalysed by succinate-semialdehyde dehydrogenase / glutarate-semialdehyde dehydrogenase: D1345_02920.
Glutarate => Glutaryl-CoA. Glutarate + Succinyl-CoA <=> Glutaryl-CoA + Succinate (R13035, EC 2.8.3.-). Catalysed by glutaryl-CoA transferase: D1345_02970.
Glutaryl-CoA => Crotonoyl-CoA. Glutaryl-CoA + Electron-transferring flavoprotein <=> Crotonoyl-CoA + Reduced electron-transferring flavoprotein + CO2 (R02488, EC 1.3.8.6). Catalysed by glutaryl-CoA dehydrogenase: D1345_02965.
Crotonoyl-CoA => (S)-3-Hydroxybutanoyl-CoA. (S)-3-Hydroxybutanoyl-CoA <=> Crotonoyl-CoA + H2O (R03026, EC 4.2.1.17). Catalysed by enoyl-CoA hydratase: D1345_20080.
Acetoacetyl-CoA => Acetyl-CoA. 2 Acetyl-CoA <=> CoA + Acetoacetyl-CoA (R00238, EC 2.3.1.9). Catalysed by acetyl-CoA C-acetyltransferase: D1345_08250, D1345_09640.
L-Lysine <=> D-Lysine (R00460, EC 5.1.1.10). Catalysed by amino-acid racemase: D1345_22820.
[Dihydrolipoyllysine-residue succinyltransferase] S-glutaryldihydrolipoyllysine => Glutaryl-CoA. Glutaryl-CoA + Enzyme N6-(dihydrolipoyl)lysine <=> CoA + [Dihydrolipoyllysine-residue succinyltransferase] S-glutaryldihydrolipoyllysine (R02571, EC 2.3.1.61). Catalysed by 2-oxoglutarate dehydrogenase E2 component (dihydrolipoamide succinyltransferase): D1345_03820.
Enzyme N6-(dihydrolipoyl)lysine => Enzyme N6-(lipoyl)lysine. Enzyme N6-(dihydrolipoyl)lysine + NAD+ <=> Enzyme N6-(lipoyl)lysine + NADH + H+ (R07618, EC 1.8.1.4). Catalysed by dihydrolipoyl dehydrogenase: D1345_07865, lpdA (D1345_21400), lpdA (D1345_03830).
(S)-5-Amino-3-oxohexanoic acid => Acetoacetate + L-3-Aminobutyryl-CoA. (S)-5-Amino-3-oxohexanoic acid + Acetyl-CoA <=> L-3-Aminobutyryl-CoA + Acetoacetate (R10564, EC 2.3.1.247). Catalysed by 3-keto-5-aminohexanoate cleavage enzyme: D1345_18085.

The pathway described above: Lysine degradation - Chromobacterium rhizoryzae
KEGG pathway crz00310
Class: Metabolism > Amino acid metabolism
